Organism: Takifugu flavidus. Proteins placed by automatic annotation (unreviewed entries).

Member: 7-dehydrocholesterol reductase (EC 1.3.1.21). Genes: D4764_02G0001580 (A0A5C6NN85)
  cholesterol + NADP(+) = 7-dehydrocholesterol + NADPH + H(+) [RHEA:23984]
  7-dehydrodesmosterol + NADPH + H(+) = desmosterol + NADP(+) [RHEA:46740]

Pathway: cholesterol biosynthesis (steroid biosynthesis) in Takifugu flavidus.
